Type VII secretion system in Phytohabitans flavus NBRC 107702

Genome GCF_011764545.1 (Actinomycetota); 2 of 11 orthologous groups present.

- EccB, Type VII secretion system protein EccB (COG6049): Pflav_RS05180 (WP_173034150.1, 464 aa), Pflav_RS12750 (WP_173036362.1, 461 aa), Pflav_RS42020 (WP_173042027.1, 463 aa)
- EccC, Type VII secretion system protein EccC (COG6062): Pflav_RS12730 (WP_173036358.1, 1321 aa), Pflav_RS32020 (WP_173040537.1, 1265 aa), Pflav_RS42030 (WP_173042029.1, 1321 aa)
Not found in this genome: EccA (COG1223), EccE (COG6050), EspE (COG6052), EspF (COG6053), EspG (COG6054), EspH (COG6055), EspJ (COG6056), EspK (COG6057), EssA (COG6051)
